Selenocysteinyl-tRNA(Sec) biosynthesis in Thalassospira xianhensis MCCC 1A02616

Class: Aminoacyl-tRNA biosynthesis. Proteins placed by automatic annotation (unreviewed entries).

Sub-pathway: L-seryl-tRNA(Sec) from L-serine and tRNA(Sec)
Step 1 of 1: serine--tRNA ligase (EC 6.1.1.11). Genes: serS (TH5_12080, A0A367UEX9)
  tRNA(Ser) + L-serine + ATP = L-seryl-tRNA(Ser) + AMP + diphosphate + H(+) [RHEA:12292]
  tRNA(Sec) + L-serine + ATP = L-seryl-tRNA(Sec) + AMP + diphosphate + H(+) [RHEA:42580]
